EMBL GEMs Roseovarius azorensis DSM 100674: Glyoxylate and dicarboxylate metabolism
Organism: Roseovarius azorensis DSM 100674
3 reactions and 6 genes.
The model file names no subsystems; reactions are grouped by the subsystem or pathway that their identifiers have in BiGG, VMH, KEGG or MetaCyc, so a group may be only a fragment of its pathway.

- Glycolate + O2 => Glyoxylate + Hydrogen peroxide in the cytosol. Glycolate oxidase (EC 1.1.3.15), encoded by WP_093035691.1 or (WP_093035635.1 and WP_093035638.1 and WP_093035640.1).
- Glyoxylate + H2O + NAD+ => 2 H+ + NADH + Oxalate in the cytosol. Glyoxylate oxidase, encoded by WP_093039392.1.
- Glycine + H2O + O2 => Glyoxylate + Hydrogen peroxide + Ammonium in the cytosol. Glycine oxidase (EC 1.4.3.19, 1.4.3.3), encoded by WP_093036695.1.

Genes: WP_093039392.1, WP_093035691.1, WP_093035635.1, WP_093035638.1, WP_093035640.1, WP_093036695.1